MapMan bin: Protein modification > glycosylation > O-linked glycosylation > serine/threonine O-linked glycosylation > O-fucosyltransferase (SPY)
Species: Tripterygium wilfordii
Database: MapMan bin assignment (PLAZA 5.0)
Identifier: 18.1.2.2.1
Parent bin: Protein modification > glycosylation > O-linked glycosylation > serine/threonine O-linked glycosylation

Genes assigned to this bin (2):
- TWI74G0547
- TWI77G0440
